Peptidoglycan recycling in Luteimonas gilva

Class: Cell wall biogenesis. Proteins placed by automatic annotation (unreviewed entries).

Member: anhydro-N-acetylmuramic acid kinase (EC 2.7.1.170). Genes: anmK (FCE95_14330, A0A4U5JJX4)
  1,6-anhydro-N-acetyl-beta-muramate + ATP + H2O = N-acetyl-D-muramate 6-phosphate + ADP + H(+) [RHEA:24952]
Member: UDP-N-acetylmuramate L-alanyl-gamma-D-glutamyl-meso-2,6-diaminoheptanedioate ligase (EC 6.3.2.45). Genes: mpl (FCE95_11320, A0A4U5JN89)
  UDP-N-acetyl-alpha-D-muramate + L-alanyl-gamma-D-glutamyl-meso-2,6-diaminopimelate + ATP = UDP-N-acetyl-alpha-D-muramoyl-L-alanyl-gamma-D-glutamyl-meso-2,6-diaminopimelate + ADP + phosphate + H(+) [RHEA:29563]
Other members. Genes: nagZ (FCE95_01110, A0A4U5JT11)
